EMBL GEMs Desulfotomaculum putei DSM 12395: Reactions with no subsystem
Organism: Desulfotomaculum putei DSM 12395
18 reactions and 19 genes.

1. Alcohol dehydrogenase (propanol), EC 1.1.1.202
   Nicotinamide adenine dinucleotide + 1-Propanol ⇌ H+ + Nicotinamide adenine dinucleotide - reduced + Propanal  (cytosol)
   Genes: WP_073238745.1 or WP_073238748.1

2. Alcohol dehydrogenase (butanol) NADP depnedent, EC 1.1.1, 1.1.1.-, 1.1.1.1
   Nicotinamide adenine dinucleotide phosphate + Butanol → Butanal + H+ + Nicotinamide adenine dinucleotide phosphate - reduced  (cytosol)
   Genes: WP_073240114.1

3. Cysteine transaminase irreversible, EC 2.6.1.3
   L-Glutamate + Mercaptopyruvate → 2-Oxoglutarate + L-Cysteine  (cytosol)

4. Cysteine lyase (nadph)
   L-Cysteine + H+ + Nicotinamide adenine dinucleotide phosphate - reduced → L-Alanine + Hydrogen sulfide + Nicotinamide adenine dinucleotide phosphate  (cytosol)
   Genes: WP_073237160.1

5. Biomass reaction
   0.000215957 10-Formyltetrahydrofolate + 0.497466 L-Alanine + 0.000215957 S-Adenosyl-L-methionine + 0.286451 L-Arginine + 0.233442 L-Asparagine + 0.233442 L-Aspartate + 52.4155 ATP + 0.00504062 Calcium + 0.00504062 Chloride + 0.000557809 Coenzyme A + 9.68419e-05 Co2+ + 0.129292 CTP + 0.000686609 Cu2+ + 0.0886878 L-Cysteine + 0.0253397 DATP + 0.0261638 DCTP + 0.0261638 DGTP + 0.0253397 DTTP + 0.000215957 Flavin adenine dinucleotide oxidized + 0.00650293 Fe2+ + 0.00756142 Fe3+ + 0.254849 L-Glutamine + 0.254849 L-Glutamate + 0.59329 Glycine + 0.208303 GTP + 47.0666 H2O + 0.0917461 L-Histidine + 0.281354 L-Isoleucine + 0.189029 Potassium + 0.436303 L-Leucine + 0.332324 L-Lysine + 0.148832 L-Methionine + 0.00840103 Magnesium + 0.000215957 5,10-Methylenetetrahydrofolate + 0.000669178 Mn2+ + 9.68419e-05 Menaquinol 8 + 0.00177318 Nicotinamide adenine dinucleotide + 0.000432883 Nicotinamide adenine dinucleotide phosphate + 0.179414 L-Phenylalanine + 0.214074 L-Proline + 0.000215957 Pyridoxal 5'-phosphate + 0.000215957 Riboflavin + 0.208977 L-Serine + 0.004201 Sulfate + 0.000215957 5,6,7,8-Tetrahydrofolate + 0.000215957 Thiamine diphosphate + 0.245675 L-Threonine + 0.0550478 L-Tryptophan + 0.133541 L-Tyrosine + 0.0968419 Undecaprenyl-diphospho-N-acetylmuramoyl-(N-acetylglucosamine)-L-ala-D-glu-meso-2,6-diaminopimeloyl-D-ala-D-ala + 0.139553 UTP + 0.409798 L-Valine + 0.000330231 Zinc → 52.2462 ADP + 52.2462 H+ + 52.242 Phosphate + 0.749462 Diphosphate  (cytosol)

6. SCYSSL
   2 Reduced glutathione + S-Sulfo-L-cysteine ⇌ L-Cysteine + Oxidized glutathione + H+ + Sulfite  (cytosol)

7. 2-hydroxyhepta-2,4-diene-1,7-dioate isomerase
   2-Hydroxyhepta-2-4-dienedioate ⇌ 2-Oxohept-3-ene-1,7-dioate  (cytosol)

8. IMP cyclohydrolase, EC 3.5.4.10
   5-Formamido-1-(5-phospho-D-ribosyl)imidazole-4-carboxamide → H2O + IMP  (cytosol)
   Genes: WP_073239709.1

9. Acetohydroxy acid isomeroreductase, EC 1.1.1.86
   (S)-2-Acetolactate + H+ + Nicotinamide adenine dinucleotide phosphate - reduced → (R)-2,3-Dihydroxy-3-methylbutanoate + Nicotinamide adenine dinucleotide phosphate  (cytosol)
   Genes: WP_073237110.1

10. OP4ENH3, EC 4.2.1.80
   H2O + 2-Oxopent-4-enoate → 4-Hydroxy-2-oxopentanoate  (cytosol)
   Genes: WP_073239471.1

11. HOPNTAL3, EC 4.1.3.39
   4-Hydroxy-2-oxopentanoate → Acetaldehyde + Pyruvate  (cytosol)
   Genes: WP_073239473.1

12. Alcohol dehydrogenase (ethanol, NADP), EC 1.1.1.71
   Acetaldehyde + H+ + Nicotinamide adenine dinucleotide phosphate - reduced → Ethanol + Nicotinamide adenine dinucleotide phosphate  (cytosol)
   Genes: WP_073236284.1

13. Acetaldehyde:ferredoxin oxidoreductase
   Acetaldehyde + H2O + Ferredoxin (oxidized form 4:2) → Acetate + 3 H+ + Ferredoxin (reduced form 4:2)  (cytosol)
   Genes: WP_084127751.1

14. Ferredoxin : nadp reductase
   H+ + Nicotinamide adenine dinucleotide - reduced + 2 Nicotinamide adenine dinucleotide phosphate + Ferredoxin (reduced form 4:2) → Nicotinamide adenine dinucleotide + 2 Nicotinamide adenine dinucleotide phosphate - reduced + Ferredoxin (oxidized form 4:2)  (cytosol)
   Genes: WP_073236129.1

15. Carbon monoxide dehydrogenase / acetyl-CoA synthase 2
   H2O + Carbon monoxide + Ferredoxin (oxidized form 4:2) → CO2 + 2 H+ + Ferredoxin (reduced form 4:2)  (cytosol)
   Genes: WP_073236911.1 and WP_073236914.1 and WP_073236936.1

16. Nitrogenase
   16 ATP + 16 H2O + 4 Ferredoxin (reduced form 4:2) + Nitrogen → 16 ADP + 6 H+ + H2 + 2 Ammonium + 16 Phosphate + 4 Ferredoxin (oxidized form 4:2)  (cytosol)
   Genes: WP_073237971.1 and WP_073237974.1 and WP_073237983.1

17. Oxygen Independent coproporphyrinogen-III oxidase
   2 S-Adenosyl-L-methionine + Coproporphyrinogen III + 2 Nicotinamide adenine dinucleotide phosphate - reduced + 2 Ferredoxin (oxidized form 4:2) → 2 CO2 + 2 5'-Deoxyadenosine + 2 H+ + 2 L-Methionine + 2 Nicotinamide adenine dinucleotide phosphate + Protoporphyrinogen IX + 2 Ferredoxin (reduced form 4:2)  (cytosol)
   Genes: WP_073239974.1

18. Phosphoglycerate kinase
   3-Phospho-D-glyceroyl phosphate + ADP ⇌ 3-Phospho-D-glycerate + ATP  (cytosol)
   Genes: WP_073239718.1

Genes: WP_073236284.1, WP_073238745.1, WP_073238748.1, WP_073240114.1, WP_084127751.1, WP_073236911.1, WP_073236914.1, WP_073236936.1, WP_073239974.1, WP_073237160.1, WP_073236129.1, WP_073239473.1, WP_073239709.1, WP_073237110.1, WP_073237971.1, WP_073237974.1, WP_073237983.1, WP_073239471.1, WP_073239718.1